# Chromatin organisation > DNA methylation

Organism: Lonicera japonica
Source: MapMan bin assignment (PLAZA 5.0)

Chromatin organisation > DNA methylation > RNA-directed DNA methylation (RdDM) pathway (43):
Lj1C1142T12 Lj3C1074T6 Lj1C783T8 Lj2A505T18 Lj3A1054T82 Lj1C939T2 Lj7A594T53 Lj4A821T47 Lj1C953T6 Lj5C190G5 Lj2A1063T75 Lj8A83G57 Lj2C935T1 Lj7A595T67 Lj7C209T3 Lj9A382T65 Lj1A961T79 Lj1C151T9 Lj7C596T3 Lj5A193T102 Lj3A904G78 Lj4A212T28 Lj4A215G51 Lj6P637T42 Lj4P736T31
Lj1C878T5 Lj4C89T1 Lj5A122T98 Lj5C231T2 Lj9C348T9 Lj8C62G8 Lj9A482G21 Lj3A731T58 Lj4P718T20 Lj5C92T12 Lj2A22T71 Lj1C248T1 Lj1C272T5 Lj5A54T62 Lju41C37G7 Lj9A446G59 Lj9C495T3 Lj9C704G17

Chromatin organisation > DNA methylation > RNA-independent DNA methylation (24):
Lj2A766T19 Lj8A606T20 Lj6C54T5 Lj9A487T50 Lj6C822T7 Lj1C16T19 Lj5A282T76 Lj7A708T37 Lju225A7T71 Lju1220A2T12 Lj8A174G72 Lj5A86T69 Lj7C130G1 Lj5A67G52 Lj1A837T49 Lj1C1132T6 Lj5P157T23 Lj3A1077T59 Lj8A132T58 Lju114A3T41 Lju225A4T33 Lj3C889T12 Lj2A452T23 Lj9P420T34

Chromatin organisation > DNA methylation > ROS1-mediated DNA demethylation (10):
Lj1A221T46, Lj2A1055T49, Lj2A129T52, Lj3A1003T41, Lj3A932G50, Lj4A310T24, Lj4C311T3, Lj5A141T88, Lj8C150G3, Lj9A684T47

Chromatin organisation > DNA methylation > cytosine methylation reader activities (4):
- Lj5C71G8
- Lj1A43G54
- Lj5A743T19
- Lj2A950T27

Identifier: 12.5
Parent bin: Chromatin organisation
Child terms with annotated genes: Chromatin organisation > DNA methylation > RNA-directed DNA methylation (RdDM) pathway (43); Chromatin organisation > DNA methylation > RNA-independent DNA methylation (24); Chromatin organisation > DNA methylation > ROS1-mediated DNA demethylation (10); Chromatin organisation > DNA methylation > cytosine methylation reader activities (4)
